Organism: Aspergillus fumigatus A1163. Proteins placed by automatic annotation (unreviewed entries).

Other members. Genes: AFUB_007330 (B0XPR7)

Pathway: protein lipoylation via exogenous pathway (protein modification) in Aspergillus fumigatus A1163.
